Pathway: Terpenoid backbone biosynthesis - Paenibacillus barcinonensis
KEGG pathway pbac00900
Organism: Paenibacillus barcinonensis (Prokaryotes > Bacteria > Bacilli > Paenibacillus)
The steps and any description are KEGG's general ones. This genome's genes are matched to them by orthology.
Class: Metabolism > Metabolism of terpenoids and polyketides

Terpenoids, also known as isoprenoids, are a large class of natural products consisting of isoprene (C5) units. There are two biosynthetic pathways, the mevalonate pathway and the non-mevalonate pathway or the MEP/DOXP pathway, for the terpenoid building blocks: isopentenyl diphosphate (IPP) and dimethylallyl diphosphate (DMAPP). The action of prenyltransferases then generates higher-order building blocks: geranyl diphosphate (GPP), farsenyl diphosphate (FPP), and geranylgeranyl diphosphate (GGPP), which are the precursors of monoterpenoids (C10), sesquiterpenoids (C15), and diterpenoids (C20), respectively. Condensation of these building blocks gives rise to the precursors of sterols (C30) and carotenoids (C40). The MEP/DOXP pathway is absent in higher animals and fungi, but in green plants the MEP/DOXP and mevalonate pathways co-exist in separate cellular compartments. The MEP/DOXP pathway, operating in the plastids, is responsible for the formation of essential oil monoterpenes and linalyl acetate, some sesquiterpenes, diterpenes, and carotenoids and phytol. The mevalonate pathway, operating in the cytosol, gives rise to triterpenes, sterols, and most sesquiterpenes.

C5 isoprenoid biosynthesis, non-mevalonate pathway (module M00096, complete in this genome):
1) D-Glyceraldehyde 3-phosphate + Pyruvate <=> 1-Deoxy-D-xylulose 5-phosphate. Pyruvate + D-Glyceraldehyde 3-phosphate <=> 1-Deoxy-D-xylulose 5-phosphate + CO2 (R05636, EC 2.2.1.7). Catalysed by 1-deoxy-D-xylulose-5-phosphate synthase: dxs (HUB98_06790).
2) 1-Deoxy-D-xylulose 5-phosphate => 2-C-Methyl-D-erythritol 4-phosphate. 2-C-Methyl-D-erythritol 4-phosphate + NADP+ <=> 1-Deoxy-D-xylulose 5-phosphate + NADPH + H+ (R05688, EC 1.1.1.267). Catalysed by 1-deoxy-D-xylulose-5-phosphate reductoisomerase: HUB98_28160.
3) 2-C-Methyl-D-erythritol 4-phosphate => 4-(Cytidine 5'-diphospho)-2-C-methyl-D-erythritol. 2-C-Methyl-D-erythritol 4-phosphate + CTP <=> 4-(Cytidine 5'-diphospho)-2-C-methyl-D-erythritol + Diphosphate (R05633, EC 2.7.7.60). Catalysed by 2-C-methyl-D-erythritol 4-phosphate cytidylyltransferase: ispD (HUB98_13800).
4) 4-(Cytidine 5'-diphospho)-2-C-methyl-D-erythritol => 2-Phospho-4-(cytidine 5'-diphospho)-2-C-methyl-D-erythritol. 4-(Cytidine 5'-diphospho)-2-C-methyl-D-erythritol + ATP <=> 2-Phospho-4-(cytidine 5'-diphospho)-2-C-methyl-D-erythritol + ADP (R05634, EC 2.7.1.148). Catalysed by 4-diphosphocytidyl-2-C-methyl-D-erythritol kinase: HUB98_17255.
5) 2-Phospho-4-(cytidine 5'-diphospho)-2-C-methyl-D-erythritol => 2-C-Methyl-D-erythritol 2,4-cyclodiphosphate. 2-Phospho-4-(cytidine 5'-diphospho)-2-C-methyl-D-erythritol <=> 2-C-Methyl-D-erythritol 2,4-cyclodiphosphate + CMP (R05637, EC 4.6.1.12). Catalysed by 2-C-methyl-D-erythritol 2,4-cyclodiphosphate synthase: HUB98_13795.
6) 2-C-Methyl-D-erythritol 2,4-cyclodiphosphate => 1-Hydroxy-2-methyl-2-butenyl 4-diphosphate. 2-C-Methyl-D-erythritol 2,4-cyclodiphosphate + 2 Reduced ferredoxin <=> 1-Hydroxy-2-methyl-2-butenyl 4-diphosphate + H2O + 2 Oxidized ferredoxin (R08689, EC 1.17.7.1). Catalysed by (E)-4-hydroxy-3-methylbut-2-enyl-diphosphate synthase: ispG (HUB98_11005). Alternatively: 1-Hydroxy-2-methyl-2-butenyl 4-diphosphate + H2O + Oxidized flavodoxin <=> 2-C-Methyl-D-erythritol 2,4-cyclodiphosphate + Reduced flavodoxin (R10859, EC 1.17.7.3). Catalysed by (E)-4-hydroxy-3-methylbut-2-enyl-diphosphate synthase: ispG.
7) 1-Hydroxy-2-methyl-2-butenyl 4-diphosphate => Isopentenyl diphosphate. 1-Hydroxy-2-methyl-2-butenyl 4-diphosphate + 2 Reduced ferredoxin + 2 H+ <=> Isopentenyl diphosphate + 2 Oxidized ferredoxin + H2O (R05884, EC 1.17.7.4). Catalysed by 4-hydroxy-3-methylbut-2-en-1-yl diphosphate reductase: HUB98_25500.
8) Isopentenyl diphosphate <=> Dimethylallyl diphosphate (R01123, EC 5.3.3.2). Catalysed by isopentenyl-diphosphate Delta-isomerase: HUB98_14505.

C10-C20 isoprenoid biosynthesis, bacteria (module M00364, complete in this genome):
1) Dimethylallyl diphosphate + Isopentenyl diphosphate => Geranyl diphosphate. Dimethylallyl diphosphate + Isopentenyl diphosphate <=> Diphosphate + Geranyl diphosphate (R01658, EC 2.5.1.1). Catalysed by geranylgeranyl diphosphate synthase, type II: HUB98_06795.
2) Geranyl diphosphate + Isopentenyl diphosphate => trans,trans-Farnesyl diphosphate. Geranyl diphosphate + Isopentenyl diphosphate <=> Diphosphate + trans,trans-Farnesyl diphosphate (R02003, EC 2.5.1.10). Catalysed by geranylgeranyl diphosphate synthase, type II: HUB98_06795.
3) trans,trans-Farnesyl diphosphate + Isopentenyl diphosphate => Geranylgeranyl diphosphate. trans,trans-Farnesyl diphosphate + Isopentenyl diphosphate <=> Diphosphate + Geranylgeranyl diphosphate (R02061, EC 2.5.1.29). Catalysed by geranylgeranyl diphosphate synthase, type II: HUB98_06795.

Further reactions:
* trans-Anhydromevalonate 5-phosphate => Isopentenyl phosphate. trans-Anhydromevalonate 5-phosphate <=> Isopentenyl phosphate + CO2 (R12895, EC 4.1.1.126). Catalysed by flavin prenyltransferase: HUB98_04990.
* 1-Hydroxy-2-methyl-2-butenyl 4-diphosphate => Dimethylallyl diphosphate. Dimethylallyl diphosphate + 2 Oxidized ferredoxin + H2O <=> 1-Hydroxy-2-methyl-2-butenyl 4-diphosphate + 2 Reduced ferredoxin + 2 H+ (R08210, EC 1.17.7.4). Catalysed by 4-hydroxy-3-methylbut-2-en-1-yl diphosphate reductase: HUB98_25500.
* trans,trans-Farnesyl diphosphate => di-trans,poly-cis-Undecaprenyl diphosphate. trans,trans-Farnesyl diphosphate + 8 Isopentenyl diphosphate <=> di-trans,poly-cis-Undecaprenyl diphosphate + 8 Diphosphate (R06447, EC 2.5.1.31). Catalysed by undecaprenyl diphosphate synthase: HUB98_28150.
* trans,trans-Farnesyl diphosphate => all-trans-Heptaprenyl diphosphate. trans,trans-Farnesyl diphosphate + 4 Isopentenyl diphosphate <=> all-trans-Heptaprenyl diphosphate + 4 Diphosphate (R09247, EC 2.5.1.30). Catalysed by heptaprenyl diphosphate synthase component 1: HUB98_05005; heptaprenyl diphosphate synthase component 2: HUB98_04985.

Modules complete in this genome:
* C10-C20 isoprenoid biosynthesis, bacteria (M00364)
* C5 isoprenoid biosynthesis, non-mevalonate pathway (M00096)
